# Propanoate metabolism - Pseudomonas brenneri
KEGG pathway pbre00640
Organism: Pseudomonas brenneri (Prokaryotes > Bacteria > other Gammaproteobacteria > Pseudomonas)
Projected from a reference pathway through KEGG orthologs, so not all of it need apply to this organism.
Class: Metabolism > Carbohydrate metabolism

Methylcitrate cycle (module M00982, complete in this genome)
Step 1: Oxaloacetate + Propanoyl-CoA <=> 2-Methylcitrate. 2-Methylcitrate + CoA <=> Propanoyl-CoA + Oxaloacetate + H2O (R00931, EC 2.3.3.5). Catalysed by 2-methylcitrate synthase: prpC (QDY63_21185).
Step 2: 2-Methylcitrate => 2-Methyl-trans-aconitate. 2-Methylcitrate <=> 2-Methyl-trans-aconitate + H2O (R11263, EC 4.2.1.117). Catalysed by 2-methylcitrate dehydratase (2-methyl-trans-aconitate forming): acnD (QDY63_21180).
Step 3: 2-Methyl-trans-aconitate <=> (Z)-But-2-ene-1,2,3-tricarboxylate (R11264, EC 5.3.3.-). Catalysed by 2-methylaconitate isomerase: prpF (QDY63_21175).
- Alternative to steps 2-3: 2-Methylcitrate => (Z)-But-2-ene-1,2,3-tricarboxylate. 2-Methylcitrate <=> (Z)-But-2-ene-1,2,3-tricarboxylate + H2O (R04424, EC 4.2.1.79). Catalysed by 2-methylcitrate dehydratase: prpD (QDY63_21170).
Step 4: (Z)-But-2-ene-1,2,3-tricarboxylate <=> (2S,3R)-3-Hydroxybutane-1,2,3-tricarboxylate. (2S,3R)-3-Hydroxybutane-1,2,3-tricarboxylate <=> (Z)-But-2-ene-1,2,3-tricarboxylate + H2O (R04425, EC 4.2.1.99). Catalysed by aconitate hydratase 2 / 2-methylisocitrate dehydratase: acnB (QDY63_13640); aconitate hydratase A / 2-methylisocitrate dehydratase: acnA (QDY63_20725).
Step 5: (2S,3R)-3-Hydroxybutane-1,2,3-tricarboxylate <=> Succinate. (2S,3R)-3-Hydroxybutane-1,2,3-tricarboxylate <=> Pyruvate + Succinate (R00409, EC 4.1.3.30). Catalysed by isocitrate/methylisocitrate lyase: aceA (QDY63_18390); methylisocitrate lyase: prpB (QDY63_21190).
Step 6: Succinate => Fumarate. Quinone + Succinate <=> Hydroquinone + Fumarate (R02164, EC 1.3.5.1). Catalysed by succinate dehydrogenase flavoprotein subunit: sdhA (QDY63_09480); succinate dehydrogenase iron-sulfur subunit: QDY63_09485; succinate dehydrogenase cytochrome b subunit: sdhC (QDY63_09470); succinate dehydrogenase membrane anchor subunit: sdhD (QDY63_09475).
Step 7: Fumarate => (S)-Malate. (S)-Malate <=> Fumarate + H2O (R01082, EC 4.2.1.2). Catalysed by fumarate hydratase, class I: QDY63_22990; fumarate hydratase, class II: QDY63_20065, QDY63_24695.
Step 8: (S)-Malate => Oxaloacetate. (S)-Malate + Quinone <=> Oxaloacetate + Hydroquinone (R00361, EC 1.1.5.4). Catalysed by malate dehydrogenase (quinone): mqo (QDY63_09945), mqo (QDY63_24550).

Further reactions
- Propanoyl-CoA <=> Propenoyl-CoA. Electron-transferring flavoprotein + Propanoyl-CoA <=> Reduced electron-transferring flavoprotein + Propenoyl-CoA (R04432, EC 1.3.8.1). Catalysed by butyryl-CoA dehydrogenase: QDY63_15270.
- Propenoyl-CoA <=> 3-Hydroxypropionyl-CoA. 3-Hydroxypropionyl-CoA <=> Propenoyl-CoA + H2O (R03045, EC 4.2.1.17). Catalysed by enoyl-CoA hydratase: QDY63_15275; 3-hydroxyacyl-CoA dehydrogenase / enoyl-CoA hydratase / 3-hydroxybutyryl-CoA epimerase: QDY63_21380; 3-hydroxyacyl-CoA dehydrogenase / enoyl-CoA hydratase / 3-hydroxybutyryl-CoA epimerase / enoyl-CoA isomerase: fadB (QDY63_20670).
- 3-Oxopropanoate => Acetyl-CoA. 3-Oxopropanoate + CoA + NAD+ <=> Acetyl-CoA + CO2 + NADH + H+ (R00705, EC 1.2.1.18, 1.2.1.27). Catalysed by malonate-semialdehyde dehydrogenase (acetylating) / methylmalonate-semialdehyde dehydrogenase: QDY63_04700, QDY63_04775.
- 3-Oxopropanoate => Acetyl-CoA. 3-Oxopropanoate + CoA + NADP+ <=> Acetyl-CoA + CO2 + NADPH + H+ (R00706, EC 1.2.1.18). Catalysed by malonate-semialdehyde dehydrogenase (acetylating) / methylmalonate-semialdehyde dehydrogenase: QDY63_04700, QDY63_04775.
- Propanoyl-CoA <=> Propionyladenylate. Propionyladenylate + CoA <=> AMP + Propanoyl-CoA (R00926, EC 6.2.1.1). Catalysed by acetyl-CoA synthetase: acs (QDY63_05260), QDY63_15255, acs (QDY63_21975).
- Propionyladenylate <=> Propanoate. ATP + Propanoate <=> Diphosphate + Propionyladenylate (R01354, EC 6.2.1.1). Catalysed by acetyl-CoA synthetase: acs, QDY63_15255.
- Propanoyl phosphate <=> Propanoyl-CoA. Propanoyl-CoA + Orthophosphate <=> Propanoyl phosphate + CoA (R00921, EC 2.3.1.8). Catalysed by phosphate acetyltransferase: pta (QDY63_05915).
- Thiamin diphosphate + 2-Oxobutanoate => 2-(alpha-Hydroxypropyl)thiamine diphosphate. 2-Oxobutanoate + Thiamin diphosphate <=> 2-(alpha-Hydroxypropyl)thiamine diphosphate + CO2 (R10996, EC 1.2.4.4). Catalysed by 2-oxoisovalerate dehydrogenase E1 component subunit alpha: QDY63_12600; 2-oxoisovalerate dehydrogenase E1 component subunit beta: QDY63_12595.
- 2-(alpha-Hydroxypropyl)thiamine diphosphate + Enzyme N6-(lipoyl)lysine <=> Enzyme N6-(S-propyldihydrolipoyl)lysine + Thiamin diphosphate (R10997, EC 1.2.4.4). Catalysed by 2-oxoisovalerate dehydrogenase E1 component subunit alpha: QDY63_12600; 2-oxoisovalerate dehydrogenase E1 component subunit beta: QDY63_12595.
- Enzyme N6-(S-propyldihydrolipoyl)lysine => Enzyme N6-(dihydrolipoyl)lysine + Propanoyl-CoA. Propanoyl-CoA + Enzyme N6-(dihydrolipoyl)lysine <=> CoA + Enzyme N6-(S-propyldihydrolipoyl)lysine (R10998, EC 2.3.1.168). Catalysed by 2-oxoisovalerate dehydrogenase E2 component (dihydrolipoyl transacylase): QDY63_12590.
- Enzyme N6-(dihydrolipoyl)lysine => Enzyme N6-(lipoyl)lysine. Enzyme N6-(dihydrolipoyl)lysine + NAD+ <=> Enzyme N6-(lipoyl)lysine + NADH + H+ (R07618, EC 1.8.1.4). Catalysed by dihydrolipoyl dehydrogenase: lpdA (QDY63_09500), lpdA (QDY63_12585).
- 3-Oxopropanoate <=> beta-Alanine. L-Alanine + 3-Oxopropanoate <=> Pyruvate + beta-Alanine (R00907, EC 2.6.1.18). Catalysed by beta-alanine--pyruvate transaminase: QDY63_04695, QDY63_15585.
- beta-Alanine <=> 3-Oxopropanoate. beta-Alanine + 2-Oxoglutarate <=> 3-Oxopropanoate + L-Glutamate (R00908, EC 2.6.1.19). Catalysed by 4-aminobutyrate aminotransferase / (S)-3-amino-2-methylpropionate transaminase / 5-aminovalerate transaminase: QDY63_23625.
- Acetyl-CoA => Malonyl-CoA. ATP + Acetyl-CoA + HCO3- <=> ADP + Orthophosphate + Malonyl-CoA (R00742, EC 6.4.1.2). Catalysed by acetyl-CoA carboxylase, biotin carboxylase subunit: accC (QDY63_04405); acetyl-CoA carboxylase carboxyl transferase subunit alpha: QDY63_07295; acetyl-CoA carboxylase carboxyl transferase subunit beta: accD (QDY63_10475); acetyl-CoA carboxylase biotin carboxyl carrier protein: accB (QDY63_04410).
- (S)-Methylmalonate semialdehyde => Propanoyl-CoA. (S)-Methylmalonate semialdehyde + CoA + NAD+ <=> Propanoyl-CoA + CO2 + NADH + H+ (R00935, EC 1.2.1.27). Catalysed by malonate-semialdehyde dehydrogenase (acetylating) / methylmalonate-semialdehyde dehydrogenase: QDY63_04700, QDY63_04775.
- Succinate <=> Succinyl-CoA. ATP + Succinate + CoA <=> ADP + Orthophosphate + Succinyl-CoA (R00405, EC 6.2.1.5). Catalysed by succinyl-CoA synthetase alpha subunit: sucD (QDY63_09510); succinyl-CoA synthetase beta subunit: sucC (QDY63_09505).

Compounds on the reference map, across all species
Acetyl-CoA; Oxaloacetate; Succinate; Thiamin diphosphate; Malonyl-CoA; Succinyl-CoA; beta-Alanine; Propanoyl-CoA; 2-Oxobutanoate; Glycerone phosphate; Propanoate; (S)-Lactate; 3-Oxopropanoate; (S)-Lactaldehyde; Propanal; Acrylic acid; Methylglyoxal; Propane-1,2-diol; (S)-Methylmalonyl-CoA; Propynoate; Lactoyl-CoA; Propenoyl-CoA; 3-Hydroxypropanoate; (R)-Methylmalonyl-CoA; Methylmalonate; 2-Methylcitrate; beta-Alanyl-CoA; Propanoyl phosphate; (Z)-But-2-ene-1,2,3-tricarboxylate; (2S,3R)-3-Hydroxybutane-1,2,3-tricarboxylate; Hydroxyacetone; 3-Hydroxypropionyl-CoA; Propane-1-ol; Propionyladenylate; 2-Hydroxybutanoic acid; 3-Oxopropionyl-CoA; (S)-Methylmalonate semialdehyde; Enzyme N6-(lipoyl)lysine; Enzyme N6-(dihydrolipoyl)lysine; 2-(alpha-Hydroxypropyl)thiamine diphosphate; Enzyme N6-(S-propyldihydrolipoyl)lysine; 2-Methyl-trans-aconitate

Modules complete in this genome
- Methylcitrate cycle (M00982)

Related pathways
- Glycolysis / Gluconeogenesis; Citrate cycle (TCA cycle); Glycine, serine and threonine metabolism; Cysteine and methionine metabolism; Valine, leucine and isoleucine degradation; beta-Alanine metabolism; Pyruvate metabolism; C5-Branched dibasic acid metabolism; Pantothenate and CoA biosynthesis
